Gut microbiome atlas model msp_1177: Vitamin B6 metabolism
Organism: unclassified Ruminococcaceae (metagenomic species pangenome msp_1177)
4 reactions.
The model file names no subsystems; reactions are grouped by the subsystem or pathway that their identifiers have in BiGG, VMH, KEGG or MetaCyc, so a group may be only a fragment of its pathway.

- ATP + Pyridoxal → ADP + Pyridoxal phosphate in the cytosol. ATP:pyridoxal 5'-phosphotransferase (EC 2.7.1.35), no gene assigned.
- ATP + Pyridoxol → ADP + Pyridoxine phosphate in the cytosol. ATP:pyridoxal 5'-phosphotransferase (EC 2.7.1.35), no gene assigned.
- ATP + PM → ADP + Pyridoxamine phosphate in the cytosol. ATP:pyridoxal 5'-phosphotransferase (EC 2.7.1.35), no gene assigned.
- 2-Oxoglutarate + 4-(Phosphonooxy)-threonine ⇌ L-Glutamate + 2-Oxo-3-hydroxy-4-phosphobutanoate in the cytosol. O-Phospho-4-hydroxy-L-threonine:2-oxoglutarate aminotransferase (EC 2.6.1.52), no gene assigned.